Organism: Rattus norvegicus (translated from human by orthology)

Regulation collected from pathway and interaction resources:
- Binding partners, no direction known: A6JE40 [HPRD, SPIKE; PMID 16169070]; Crmp1 [HPRD, SPIKE; PMID 16169070]; Lrif1 [HPRD, SPIKE; PMID 16169070]; Spink7 [HINT, HPRD, Lit-BM-17, SPIKE; PMID 12646258, 12970870, 17145710]; Unc119 [HPRD, SPIKE; PMID 16169070]

Target: A6J9K4
Identifier: A6J9K4